Glutathione metabolism in Bacillus hominis
Subsystem of 2817478.3 (emmamglass/ProbioticsAndWomensHealth), a genome-scale metabolic model of Bacillus hominis. It holds 8 reactions and 15 genes.
The model file names no subsystems; reactions are grouped by the subsystem or pathway that their identifiers have in BiGG, VMH, KEGG or MetaCyc, so a group may be only a fragment of its pathway.
Gene identifiers with a prefix, such as bwe:BcerKBAB4_4423, appear to be sequence matches in KEGG and can belong to other species.

1. Isocitrate Dehydrogenase (Nadp+) (rxn33806_c), EC 1.1.1.42
   NADP + Isocitrate -> NADPH + CO2 + 2-Oxoglutarate  (cytosol)
   Genes: bwe:BcerKBAB4_4423

2. Cytosol Aminopeptidase (rxn31689_c), EC 3.4.11.1, 3.4.11.2, 3.4.11.23
   R-S-Cysteinylglycine + H2O <-> R-S-Alanine + Glycine  (cytosol)
   Genes: meg:DKB62_06195 or tav:G4V39_07670 or bmyo:BG05_1097 or btf:YBT020_12610 or psac:PSM36_2909

3. L-cysteinylglycine dipeptidase (rxn32991_c), EC 3.4.11.1, 3.4.11.2, 3.4.11.23
   Cys-Gly + H2O <-> Glycine + L-Cysteine  (cytosol)
   Genes: meg:DKB62_06195 or tav:G4V39_07670 or bmyo:BG05_1097 or btf:YBT020_12610 or psac:PSM36_2909

4. Gamma-Glutamylcysteine Synthetase (rxn27893_c), EC 6.3.2.2
   ATP + L-Glutamate + L-Cysteine -> gamma-Glutamylcysteine + ADP + Phosphate + H+  (cytosol)
   Genes: pcx:LPB68_21530 or bcr:BCAH187_C0244

5. S-adenosylmethioninamine:cadaverine 3-aminopropyltransferase (rxn12049_c), EC 2.5.1.16
   Cadaverine + S-Adenosylmethioninamine <-> Aminopropylcadaverine + H+ + 5-Methylthioadenosine  (cytosol)
   Genes: ban:BA_5619 or btb:BMB171_C4804

6. GLUTATHIONE PEROXIDASE 6 (rxn33349_c), EC 1.11.1.9
   H2O2 + 2 GSH -> 2 H2O + Oxidized glutathione  (cytosol)
   Genes: als:DJ013_18895 or btro:FJR70_08985 or cben:EG339_18775

7. gamma-L-Glutamyl-L-cysteinyl-glycine:spermidine ligase (ADP-forming) (rxn01403_c), EC 6.3.1.8, 6.3.1.9
   Spermidine + ATP + GSH -> Glutathionylspermidine + ADP + Phosphate + H+  (cytosol)
   Genes: mmw:Mmwyl1_0216 or ncu:F0U83_13140

8. gamma-L-Glutamyl-L-cysteinyl-glycine:spermidine amidase (rxn01404_c), EC 3.5.1.-, 3.5.1.78
   H2O + Glutathionylspermidine <-> GSH + Spermidine  (cytosol)
   Genes: mmw:Mmwyl1_0216 or ncu:F0U83_13140

Genes: bwe:BcerKBAB4_4423, meg:DKB62_06195, tav:G4V39_07670, bmyo:BG05_1097, btf:YBT020_12610, psac:PSM36_2909, als:DJ013_18895, btro:FJR70_08985, cben:EG339_18775, pcx:LPB68_21530, bcr:BCAH187_C0244, mmw:Mmwyl1_0216, ncu:F0U83_13140, ban:BA_5619, btb:BMB171_C4804